# External stimuli response > salinity > SOS (Salt Overly Sensitive) signalling pathway > sodium:proton antiporter (SOS1)

Organism: Capsicum annuum
Source: MapMan bin assignment (PLAZA 5.0)

Genes assigned to this bin (2):
- CAN.G282.94
- CAN.G1237.29

Identifier: 26.6.1.2
Parent bin: External stimuli response > salinity > SOS (Salt Overly Sensitive) signalling pathway
